Oxidative phosphorylation in Mycobacterium bohemicum

Class: Energy metabolism. Proteins placed by automatic annotation (unreviewed entries).

Member: cytochrome-c oxidase (EC 7.1.1.9). Genes: AWB93_09990 (A0A1X1R6F9), AWB93_09610 (A0A1X1R6K7), AWB93_05550 (A0A1X1RAK2)
  4 Fe(II)-[cytochrome c] + O2 + 8 H(+)(in) = 4 Fe(III)-[cytochrome c] + 2 H2O + 4 H(+)(out) [RHEA:11436]
